Protoporphyrin-IX biosynthesis in Cupriavidus metallidurans CH34

Class: Porphyrin-containing compound metabolism. Proteins placed by automatic annotation (unreviewed entries).

Sub-pathway: coproporphyrinogen-III from 5-aminolevulinate
Step 1 of 4: porphobilinogen synthase (EC 4.2.1.24). Genes: hemB (Rmet_3286, Q1LI68)
  2 5-aminolevulinate = porphobilinogen + 2 H2O + H(+) [RHEA:24064]
Step 2 of 4: hydroxymethylbilane synthase (EC 2.5.1.61). Genes: hemC (Rmet_2749, Q1LJQ4)
  4 porphobilinogen + H2O = hydroxymethylbilane + 4 NH4(+) [RHEA:13185]

Sub-pathway: protoporphyrinogen-IX from coproporphyrinogen-III (AdoMet route)
Step 1 of 1: coproporphyrinogen dehydrogenase (EC 1.3.98.3). Genes: hemN (Rmet_3474, Q1LHN0)
  coproporphyrinogen III + 2 S-adenosyl-L-methionine = protoporphyrinogen IX + 2 5'-deoxyadenosine + 2 L-methionine + 2 CO2 [RHEA:15425]

Sub-pathway: protoporphyrinogen-IX from coproporphyrinogen-III (O2 route)
Step 1 of 1: coproporphyrinogen oxidase (EC 1.3.3.3). Genes: hemF (Rmet_0783, Q1LQA7)
  coproporphyrinogen III + O2 + 2 H(+) = protoporphyrinogen IX + 2 CO2 + 2 H2O [RHEA:18257]

Sub-pathway: protoporphyrin-IX from protoporphyrinogen-IX
Step 1 of 1. Genes: Rmet_2969 (Q1LJ34)
  protoporphyrinogen IX + 3 A = protoporphyrin IX + 3 AH2 [RHEA:62000]
